Adenosylcobalamin biosynthesis in Massilia eurypsychrophila

Class: Cofactor biosynthesis. Proteins placed by automatic annotation (unreviewed entries).

Sub-pathway: adenosylcobalamin from cob(II)yrinate a,c-diamide
Step 2 of 7: corrinoid adenosyltransferase (EC 2.5.1.17). Genes: cobO (CR105_26120, A0A2G8T8V7)
  2 cob(II)alamin + reduced [electron-transfer flavoprotein] + 2 ATP = 2 adenosylcob(III)alamin + 2 triphosphate + oxidized [electron-transfer flavoprotein] + 3 H(+) [RHEA:28671]
  2 cob(II)yrinate a,c diamide + reduced [electron-transfer flavoprotein] + 2 ATP = 2 adenosylcob(III)yrinate a,c-diamide + 2 triphosphate + oxidized [electron-transfer flavoprotein] + 3 H(+) [RHEA:11528]
Step 5 of 7: adenosylcobinamide-phosphate guanylyltransferase (EC 2.7.7.62); adenosylcobinamide kinase (EC 2.7.1.156). Genes: CR105_26110 (A0A2G8T7Q6)
  adenosylcob(III)inamide phosphate + GTP + H(+) = adenosylcob(III)inamide-GDP + diphosphate [RHEA:22712]
  adenosylcob(III)inamide + GTP = adenosylcob(III)inamide phosphate + GDP + H(+) [RHEA:15765]
  adenosylcob(III)inamide + ATP = adenosylcob(III)inamide phosphate + ADP + H(+) [RHEA:15769]
Step 7 of 7: adenosylcobinamide-GDP ribazoletransferase (EC 2.7.8.26). Genes: cobS (CR105_26145, A0A2G8T811)
  alpha-ribazole 5'-phosphate + adenosylcob(III)inamide-GDP = adenosylcob(III)alamin 5'-phosphate + GMP + H(+) [RHEA:23560]
  alpha-ribazole + adenosylcob(III)inamide-GDP = adenosylcob(III)alamin + GMP + H(+) [RHEA:16049]

Not placed at a step:
Member: threonine-phosphate decarboxylase (EC 4.1.1.81). Genes: CR105_26100 (A0A2G8T7V7)
  O-phospho-L-threonine + H(+) = (R)-1-aminopropan-2-yl phosphate + CO2 [RHEA:11492]
Other members. Genes: cobD (CR105_26105, A0A2G8T7R2), cobQ (CR105_26090, A0A2G8T7V6), cobD (CR105_21140, A0A2G8TAV3)
